# Biosynthesis of unsaturated fatty acids - Kaistia sp. 32K
KEGG pathway kai01040
Organism: Kaistia sp. 32K (Prokaryotes > Bacteria > Alphaproteobacteria > Kaistia)
Genes are placed on KEGG's reference pathway by orthology. The organism may not use every step.
Class: Metabolism > Lipid metabolism

[Reactions]
  Palmitoyl-CoA => Hexadecanoic acid. Palmitoyl-CoA + H2O <=> CoA + Hexadecanoic acid (R01274, EC 3.1.2.2, 3.1.2.20, 3.1.2.-). Catalysed by acyl-CoA thioesterase I: K32_42830; acyl-CoA thioesterase II: K32_43820; acyl-CoA thioesterase: K32_23470.
